Pathway: Aminobenzoate degradation - Sphingomonas lacunae
KEGG pathway slan00627
Organism: Sphingomonas lacunae (Prokaryotes > Bacteria > Alphaproteobacteria > Sphingomonas)
Derived from the reference map by orthology, which does not show that the pathway is active here.
Class: Metabolism > Xenobiotics biodegradation and metabolism

Reactions:
Crotonoyl-CoA => (S)-3-Hydroxybutanoyl-CoA. (S)-3-Hydroxybutanoyl-CoA <=> Crotonoyl-CoA + H2O (R03026, EC 4.2.1.17). Catalysed by enoyl-CoA hydratase: GV829_01420.
Thiobenzamide => Thiobenzamide S-oxide. Thiobenzamide + Oxygen + NADPH + H+ <=> Thiobenzamide S-oxide + NADP+ + H2O (R07836, EC 1.14.13.-). Catalysed by monooxygenase: GV829_07800, GV829_07730.
Thiobenzamide S-oxide => Thiobenzamide S,S-dioxide. Thiobenzamide S-oxide + NADPH + H+ + Oxygen <=> Thiobenzamide S,S-dioxide + NADP+ + H2O (R07837, EC 1.14.13.-). Catalysed by monooxygenase: GV829_07800, GV829_07730.
Benzamide => Benzoate. Benzamide + H2O <=> Benzoate + Ammonia (R05590, EC 3.5.1.4). Catalysed by amidase: GV829_09970, GV829_01770.
